Phospholipid biosynthesis in Thermocoleostomius sinensis A174

Genome GCF_026802175.1 (Cyanobacteriota); 5 of 8 orthologous groups present.

- PlsC, 1-acyl-sn-glycerol-3-phosphate acyltransferase (COG0204; EC 2.3.1.51): OXH18_RS02380 (WP_268610820.1, 259 aa), OXH18_RS06040 (WP_268611537.1, 239 aa), OXH18_RS09690 (WP_268612437.1, 487 aa), OXH18_RS09735 (WP_315874698.1, 212 aa), OXH18_RS13615 (WP_268607629.1, 424 aa), OXH18_RS17170 (WP_268608339.1, 361 aa)
  a 1-acyl-sn-glycero-3-phosphate + an acyl-CoA = a 1,2-diacyl-sn-glycero-3-phosphate + CoA
- CdsA, CDP-diglyceride synthetase (COG0575; EC 2.7.7.41): OXH18_RS12285 (WP_268613070.1, 289 aa)
  a 1,2-diacyl-sn-glycero-3-phosphate + CTP + H(+) = a CDP-1,2-diacyl-sn-glycerol + diphosphate
- Cls, Phosphatidylserine/phosphatidylglycerophosphate/cardiolipin synthase (COG1502; EC 2.7.8.8): OXH18_RS07270 (WP_268611816.1, 474 aa), OXH18_RS12815 (WP_268607474.1, 437 aa), OXH18_RS18055 (WP_268608621.1, 231 aa)
  a CDP-1,2-diacyl-sn-glycerol + L-serine = a 1,2-diacyl-sn-glycero-3-phospho-L-serine + CMP + H(+)
- PgsA, Phosphatidylglycerophosphate synthase (COG0558; EC 2.7.8.5): OXH18_RS16950 (WP_268608287.1, 175 aa)
  a CDP-1,2-diacyl-sn-glycerol + sn-glycerol 3-phosphate = a 1,2-diacyl-sn-glycero-3-phospho-(1'-sn-glycero-3'-phosphate) + CMP + H(+)
- PgpB, Membrane-associated phospholipid phosphatase (COG0671; EC 3.1.3.27): OXH18_RS18930 (WP_268608928.1, 264 aa)
  a 1,2-diacyl-sn-glycero-3-phospho-(1'-sn-glycero-3'-phosphate) + H2O = a 1,2-diacyl-sn-glycero-3-phospho-(1'-sn-glycerol) + phosphate
Not found in this genome: PlsB (COG2937), Psd (COG0688), PgpA (COG1267)
